Organism: Setaria italica
Source: MapMan bin assignment (PLAZA 5.0)

Genes assigned to this bin (1):
- Seita.5G469000

MapMan bin: Vesicle trafficking > post-Golgi trafficking > clathrin coated vesicle (CCV) machinery > AP-3 cargo adaptor complex > large subunit beta (AP3B)
Identifier: 22.3.1.4.2
Parent bin: Vesicle trafficking > post-Golgi trafficking > clathrin coated vesicle (CCV) machinery > AP-3 cargo adaptor complex
